A KEGG organism pathway
Organism: Mycolicibacterium parafortuitum (Prokaryotes > Bacteria > Actinomycetota > Mycolicibacterium)
The steps and any description are KEGG's general ones. This genome's genes are matched to them by orthology.
Only part of this genome's gene assignments is listed here.

Interactions and regulation (reference wiring, genes placed by orthology)
- Key: -> activation, -| inhibition, => induced expression, =| repressed expression, --- binding, -+- dissociation, ..> indirect effect, -/- lost interaction, ... state change.
- D-Ribose -> thpA

Genes
- thpA (MPNTM1_01217): ribose transport system substrate-binding protein [K10439]

This pathway is Bacterial chemotaxis - Mycolicibacterium parafortuitum.
KEGG pathway mpat02030
Class: Cellular Processes > Cell motility
